A KEGG organism pathway
Organism: Cyprinodon variegatus (sheepshead minnow) (Eukaryotes > Animals > Fishes > other Teleostei)
Genes are placed on KEGG's reference pathway by orthology. The organism may not use every step.

Reactions:
2-Aminoethylphosphonate => CMP-2-aminoethylphosphonate. CTP + 2-Aminoethylphosphonate <=> Diphosphate + CMP-2-aminoethylphosphonate (R04247, EC 2.7.7.14). Catalysed by ethanolamine-phosphate cytidylyltransferase: 107083150, 107090760, pcyt2 (107103627).
CMP-2-aminoethylphosphonate => Diacylglyceryl-2-aminoethylphosphonate. CMP-2-aminoethylphosphonate + 1,2-Diacyl-sn-glycerol <=> CMP + Diacylglyceryl-2-aminoethylphosphonate (R04920, EC 2.7.8.1). Catalysed by ethanolaminephosphotransferase: selenoi (107097816); choline/ethanolamine phosphotransferase: cept1b (107093179).
N-Trimethyl-2-aminoethylphosphonate => CMP-N-trimethyl-2-aminoethylphosphonate. CTP + N-Trimethyl-2-aminoethylphosphonate <=> Diphosphate + CMP-N-trimethyl-2-aminoethylphosphonate (R02590, EC 2.7.7.15). Catalysed by choline-phosphate cytidylyltransferase: pcyt1bb (107086973), pcyt1aa (107091881), pcyt1ba (107096087).
CMP-N-trimethyl-2-aminoethylphosphonate => Diacylglyceryl-N-trimethyl-2-aminoethylphosphonate. CMP-N-trimethyl-2-aminoethylphosphonate + 1,2-Diacyl-sn-glycerol <=> CMP + Diacylglyceryl-N-trimethyl-2-aminoethylphosphonate (R04922, EC 2.7.8.2). Catalysed by diacylglycerol cholinephosphotransferase: chpt1 (107085961); choline/ethanolamine phosphotransferase: cept1b.

The pathway described above: Phosphonate and phosphinate metabolism - Cyprinodon variegatus (sheepshead minnow)
KEGG pathway cvg00440
Class: Metabolism > Metabolism of other amino acids
